Sesquiterpenoid and triterpenoid biosynthesis in Mycobacteroides immunogenum
Subsystem of 83262.18 (emmamglass/ProbioticsAndWomensHealth), a genome-scale metabolic model of Mycobacteroides immunogenum. It holds 6 reactions and 3 genes.
The model file names no subsystems; reactions are grouped by the subsystem or pathway that their identifiers have in BiGG, VMH, KEGG or MetaCyc, so a group may be only a fragment of its pathway.
Gene identifiers with a prefix, such as ssia:A7J05_09235, appear to be sequence matches in KEGG and can belong to other species.

1. Pentalenene,Nadph:Oxygen 13-Oxidoreductase, EC 1.14.13.133
   Pentalenene + 2 NADPH + 2 O2 + 2 H+ <-> (1R,3aR,5aS,8aR)-1,7,7-trimethyl-1,2,3,3a,5a,6,7,8-octahydrocyclopenta[c]pentalene-4-carbaldehyde + 3 H2O + 2 NADP  (cytosol)
   Genes: ssia:A7J05_09235 or sbh:SBI_09680

2. (+)-Epi-Isozizaene,Nadph:Oxygen Oxidoreductase (5S-Hydroxylating), EC 1.14.13.106
   epi-Isozizaene + NADPH + O2 + H+ <-> (5S)-Albaflavenol + H2O + NADP  (cytosol)
   Genes: salb:XNR_1579

3. (5S)-Albaflavenol,Nadph:Oxygen 5-Oxidoreductase, EC 1.14.13.106
   NADPH + O2 + H+ + (5S)-Albaflavenol <-> Albaflavenone + 2 H2O + NADP  (cytosol)
   Genes: salb:XNR_1579

4. (5R)-Albaflavenol,Nadph:Oxygen 5-Oxidoreductase, EC 1.14.13.106
   NADPH + O2 + H+ + (5R)-Albaflavenol <-> 2 H2O + NADP + Albaflavenone  (cytosol)
   Genes: salb:XNR_1579

5. (+)-Epi-Isozizaene,Nadph:Oxygen Oxidoreductase (5R-Hydroxylating), EC 1.14.13.106
   NADPH + O2 + H+ + epi-Isozizaene <-> (5R)-Albaflavenol + H2O + NADP  (cytosol)
   Genes: salb:XNR_1579

6. (2E,6E)-Farnesyl-Diphosphate Diphosphate-Lyase [(E)-Beta-Farnesene-Forming], EC 4.2.3.47
   Farnesyldiphosphate -> beta-Farnesene + PPi + H+  (cytosol)
   Genes: salb:XNR_1579